Acarbose and validamycin biosynthesis - Erwinia sorbitola
KEGG pathway erwi00525
Organism: Erwinia sorbitola (Prokaryotes > Bacteria > Enterobacteria > Erwinia)
Genes are placed on KEGG's reference pathway by orthology. The organism may not use every step.
Class: Metabolism > Biosynthesis of other secondary metabolites

[Reactions]
* D-Glucose 1-phosphate => dTDP-glucose. dTTP + D-Glucose 1-phosphate <=> Diphosphate + dTDP-glucose (R02328, EC 2.7.7.24). Catalysed by glucose-1-phosphate thymidylyltransferase: rfbA (GN242_07190).
* dTDP-glucose => dTDP-4-oxo-6-deoxy-D-glucose. dTDP-glucose <=> dTDP-4-oxo-6-deoxy-D-glucose + H2O (R06513, EC 4.2.1.46). Catalysed by dTDP-glucose 4,6-dehydratase: rfbB (GN242_07185).
